Streptomycin biosynthesis - Rheinheimera sp. D18
KEGG pathway rhh00521
Organism: Rheinheimera sp. D18 (Prokaryotes > Bacteria > other Gammaproteobacteria > Rheinheimera)
Genes are placed on KEGG's reference pathway by orthology. The organism may not use every step.
Class: Metabolism > Biosynthesis of other secondary metabolites

Streptomycin is an aminocyclitol-aminoglycoside antibiotic produced by Streptomyces griseus. Streptomycin consists of aminocyclitol (streptidine), 6-deoxyhexose (streptose), and N-methyl-L-glucosamine moieties, which are formed by independent biosynthetic pathways. All of the moieties are derived from D-glucose. The streptidine moiety is synthesized via myo-inositol, which is then oxidized at C-1 and transaminated to give scyllo-inosamine. After phosphorylation, the compound is transamidinated by arginine. The same procedure is repeated at the C-3 position. The streptose moiety is made from D-glucose via a dTDP-glucose pathway. The exact biosynthetic route for the N-methyl-L-glucosamine moiety is unknown, though the biosynthetic gene cluster have been proposed.

## dTDP-L-Rha biosynthesis, Glc-1P => dTDP-L-Rha (module M00793, complete in this genome)
1. D-Glucose 1-phosphate => dTDP-glucose. dTTP + D-Glucose 1-phosphate <=> Diphosphate + dTDP-glucose (R02328, EC 2.7.7.24). Catalysed by glucose-1-phosphate thymidylyltransferase: rfbA (E0Z06_09945).
2. dTDP-glucose => dTDP-4-oxo-6-deoxy-D-glucose. dTDP-glucose <=> dTDP-4-oxo-6-deoxy-D-glucose + H2O (R06513, EC 4.2.1.46). Catalysed by dTDP-glucose 4,6-dehydratase: rfbB (E0Z06_09950).
3. dTDP-4-oxo-6-deoxy-D-glucose <=> dTDP-4-dehydro-beta-L-rhamnose (R06514, EC 5.1.3.13). Catalysed by dTDP-4-dehydrorhamnose 3,5-epimerase: rfbC (E0Z06_09870), rfbC (E0Z06_09940), rfbC (E0Z06_10325).
4. dTDP-4-dehydro-beta-L-rhamnose => dTDP-L-rhamnose. dTDP-L-rhamnose + NADP+ <=> dTDP-4-dehydro-beta-L-rhamnose + NADPH + H+ (R02777, EC 1.1.1.133). Catalysed by dTDP-4-dehydrorhamnose reductase: E0Z06_09875, rfbD (E0Z06_09935).

## Further reactions
* D-Glucose 1-phosphate <=> D-Glucose 6-phosphate (R08639, EC 5.4.2.2). Catalysed by phosphoglucomutase: E0Z06_07210.
* 1D-myo-Inositol 3-phosphate => myo-Inositol. 1D-myo-Inositol 3-phosphate + H2O <=> myo-Inositol + Orthophosphate (R01187, EC 3.1.3.25). Catalysed by myo-inositol-1(or 4)-monophosphatase: suhB (E0Z06_12785).
* D-Glucose => D-Glucose 6-phosphate. ATP + D-Glucose <=> ADP + D-Glucose 6-phosphate (R00299, EC 2.7.1.2). Catalysed by glucokinase: glk (E0Z06_07360).

## Compounds on the reference map, across all species
D-Glucose; D-Glucose 6-phosphate; D-Glucose 1-phosphate; myo-Inositol; Streptomycin; dTDP-4-dehydro-beta-L-rhamnose; 2,4,6/3,5-Pentahydroxycyclohexanone; dTDP-glucose; Streptidine 6-phosphate; Streptomycin 6-phosphate; 1-Amino-1-deoxy-scyllo-inositol; Dihydrostreptomycin 6-phosphate; 1-Amino-1-deoxy-scyllo-inositol 4-phosphate; 1-Guanidino-1-deoxy-scyllo-inositol 4-phosphate; 1D-1-Guanidino-3-amino-1,3-dideoxy-scyllo-inositol; dTDP-L-rhamnose; dTDP-L-dihydrostreptose; 1D-myo-Inositol 3-phosphate; 1-Guanidino-1-deoxy-scyllo-inositol; 1D-1-Guanidino-1-deoxy-3-dehydro-scyllo-inositol; O-(1->4)-alpha-L-Dihydrostreptosyl-streptidine 6-phosphate; NDP-N-methyl-L-glucosamine; N1-Amidinostreptamine 6-phosphate; dTDP-4-oxo-6-deoxy-D-glucose

## Modules complete in this genome
* dTDP-L-Rha biosynthesis, Glc-1P => dTDP-L-Rha (M00793)

## Related pathways
* Polyketide sugar unit biosynthesis
